methyl indole-3-acetate interconversion

Organism: Quercus suber
Source: CorkoakCyc enzyme list, placed on PMN pathways by enzyme name (computationally predicted pathway/genome database)

Steps:
1. S-adenosyl-L-methionine + (indol-3-yl)acetate => methyl (indol-3-yl)acetate + S-adenosyl-L-homocysteine (EC 2.1.1.278; RXN-9825)
   enzyme: indole-3-acetate carboxyl methyltransferase, encoded by LOC112029893
   follows step 2
2. methyl (indol-3-yl)acetate + H2O => H+ + (indol-3-yl)acetate + methanol (EC 3.1.1.1; RXN-10711)
   no enzyme is linked to this step in the database

Genes (1): LOC112029893

Identifier: PWY-6303
Synonyms: MeIAA interconversion; Methyl IAA biosynthesis
Pathway class: Auxin Biosynthesis; Metabolite Interconversion
Linked pathways: (indol-3-yl)acetate -> indole-3-acetate biosynthesis II
Evidence in the reference record: experimental
References: PMID 16169896, 18467465

Summary (from the reference record of this pathway):
Indole-3-acetic acid (IAA) is an abundant form of the potent phytohormone auxin. It affects many aspects of plant growth and development and also participates in responses to biotic and abiotic stimuli [PMID 15749753, 18541211]. IAA can be conjugated to a number of small molecules, including sugars and amino acids and it can be modified with additional functional groups, including a methyl group. All of these additions, including methylation, can affect the biological activity and biochemical properties of this important hormone [PMID 15749753]. The biological relevance of methyl IAA (MeIAA) is still under investigation. The addition of a methyl group to IAA converts it from an acid to a nonpolar compound and should enable it to cross membranes more easily. [PMID 18467465]. Some experiments suggest that MeIAA is an inactive form of IAA [PMID 18467465]. On the other hand, several studies have shown that the exogenous application of MeIAA can cause auxin-like phenotypic changes in plants, and, in some cases, the phenotypes are even stronger than when IAA is applied directly [PMID 16169896, 17926040]. Therefore, if MeIAA is inactive, this suggests that plants must have adequate levels of MeIAA methylesterase activity to convert exogenously applied MeIAA to IAA. Endogenous MeIAA, like methyl salicylate [PMID 17916738], may be a transport form of the hormone that is moved from its site of production to a site of auxin activity and then transformed into active IAA by methylesterases [PMID 18467465]. MeIAA is difficult to detect in plants [PMID 16169896, 18467465], and this compound only accumulates at very low levels in Arabidopsis [PMID 18367217] however it has been observed in a number of plant species (catalogued in KNApSAcK). In addition, the phenotypic effects caused by changes the levels of IAMT or MES activity in plants argue that this pathway is important for normal plant growth and development [PMID 16169896, 18467465]. Additional work will be needed to clarify the biological role of MeIAA and to identify the taxonomic distribution of this pathway that can reversibly methylate an important regulator of plant growth, development, and environmental response. Please note: Neither MeIAA nor MeIAA methylesterase activity have been experimentally verified in Populus trichocarpa or Picea glauca even though both have active IAA methyltransferases [PMID 17499822, 19369216]. However, it seems likely that the back reaction occurs. Notably, Populus trichocarpa and other Picea species do have predicted proteins with high similarity to the MeIAA methylesterase from Arabidopsis.
